# 944141 targets

Organism: Arabidopsis lyrata
Source: PlantRegMap
Method: promoter scan with the factor's binding motif, no further support

Genes with the motif in their promoter (816):
312599, 478188, 948509, 921207, 339747, 337393, 902774, 930907, 470095, 938432, 923251, 932659, 943625, 480422, 485548, 942407, 939970, 945188, 949937, 919226, 324794, 944003, 471818, 484968, 488069,
891114, 944785, 492471, 929564, 478879, 921003, 913604, 930229, 931243, 920845, 494424, 337730, 354904, 337067, 899295, 948527, 333370, 488135, 319176, 337098, 928366, 947151, 894757, 890387, 903963,
356399, 919726, 479780, 481204, 323654, 312565, 925746, 948388, 914932, 472180, 892283, 474012, 314991, 472233, 920395, 944508, 929977, 353131, 950384, 923557, 897334, 949384, 474162, 492557, 482966,
493654, 479168, 941404, 901203, 891028, 492693, 913606, 489648, 336050, 926546, 908910, 942583, 934997, 495379, 887666, 899689, 481294, 948992, 915117, 936255, 943680, 943349, 927394, 495375, 904144,
475942, 358545, 479804, 483781, 333701, 930147, 933612, 913598, 493535, 494640, 485482, 930547, 934346, 477281, 493518, 485217, 932998, 922161, 483534, 333928, 938411, 484112, 319110, 471958, 347883,
952086, 951993, 473263, 492572, 938385, 937932, 900835, 347425, 492614, 336994, 919093, 333980, 482130, 491780, 472499, 952293, 475803, 929910, 481377, 476789, 939998, 915237, 931398, 911743, 948785,
948877, 906268, 481807, 316612, 927433, 496872, 341755, 322676, 323669, 917892, 332990, 946418, 944141, 934902, 355584, 320982, 476577, 930355, 921968, 927157, 926155, 475744, 887944, 476515, 476958,
326334, 934699, 935920, 921674, 337885, 888144, 951637, 339532, 952301, 931863, 944075, 925046, 898988, 904016, 473159, 942959, 921807, 929143, 900473, 952190, 942962, 947246, 490118, 481721, 936587,
477452, 950310, 887545, 897889, 947918, 932028, 913003, 935495, 929144, 346283, 472150, 926293, 492815, 948446, 347965, 356728, 344590, 494165, 488799, 919111, 945826, 357521, 931375, 333044, 887450,
472690, 322019, 485602, 335029, 476843, 936987, 922760, 491811, 496620, 931606, 897260, 477457, 911526, 930659, 927077, 950577, 926455, 486728, 900078, 947496, 925128, 346994, 923386, 902651, 934421,
333309, 947459, 919170, 947885, 941550, 943543, 487162, 900434, 470362, 348779, 317013, 359594, 936481, 951745, 491167, 925691, 901208, 891933, 482768, 930461, 493016, 952606, 932406, 921121, 927355,
920672, 913849, 924708, 940511, 945850, 313993, 330218, 492664, 942130, 353562, 935896, 932931, 936491, 931052, 493070, 482537, 484149, 905913, 484023, 940162, 936256, 938515, 925912, 944158, 894102,
939340, 497373, 933133, 926698, 925117, 327886, 918729, 920896, 951746, 901967, 888801, 474420, 911263, 950246, 474215, 475149, 475018, 921362, 324077, 484816, 943996, 906745, 492252, 950998, 493967,
494505, 949644, 907764, 930422, 922958, 914882, 930328, 472127, 355705, 495306, 476812, 490934, 951308, 478970, 939849, 921363, 932548, 936004, 891892, 351886, 482494, 474203, 484754, 935759, 478001,
480870, 479910, 907487, 936489, 496052, 938990, 335233, 481458, 471960, 488687, 470704, 333369, 907778, 484442, 330113, 497533, 934136, 949655, 486176, 480480, 930742, 888976, 477298, 949422, 948999,
915119, 347486, 929488, 925053, 359609, 902826, 483429, 473098, 896757, 492998, 477353, 938082, 911955, 932268, 890400, 895867, 943255, 890781, 916095, 896100, 946806, 931273, 482744, 952365, 339915,
476004, 478769, 923785, 935521, 919969, 938044, 324883, 485607, 329380, 890303, 951744, 481943, 479958, 480184, 940598, 903064, 342350, 326748, 905531, 928156, 888512, 887357, 352151, 339633, 920737,
480637, 927622, 940076, 933450, 901220, 471979, 494821, 472587, 314261, 484398, 317898, 887923, 887638, 920029, 470629, 932140, 951532, 492923, 930445, 939270, 321477, 324508, 950687, 494823, 912387,
348107, 926836, 902591, 947595, 900248, 355259, 480348, 323685, 952298, 891237, 942910, 486794, 939752, 486769, 342398, 478391, 924514, 495453, 477718, 924260, 496844, 906179, 344113, 941395, 490379,
349774, 923800, 472327, 942815, 915861, 925745, 891217, 926656, 494166, 922183, 949753, 341959, 931351, 481262, 925338, 317083, 479220, 941802, 480636, 947205, 916553, 944521, 330947, 481060, 339621,
932325, 482613, 946710, 927697, 483467, 922054, 923506, 928364, 949056, 320744, 493908, 915650, 922640, 923596, 472990, 477682, 489028, 944802, 927517, 474271, 495232, 477180, 912583, 893746, 349540,
481515, 945888, 937728, 913323, 947722, 311459, 900102, 921494, 482401, 946475, 493953, 922568, 497008, 358185, 897345, 934018, 936637, 916746, 356451, 947150, 946651, 484701, 488489, 927086, 484610,
912607, 923482, 319024, 484867, 471112, 347510, 329122, 471841, 319541, 492240, 920485, 906345, 358506, 937176, 948445, 313750, 921381, 952629, 476461, 900998, 470561, 944298, 951503, 489488, 905056,
891524, 951681, 887721, 923591, 930517, 335256, 481209, 477335, 359313, 897634, 920210, 939503, 920522, 489491, 479810, 477436, 497418, 479998, 940759, 490730, 476572, 471257, 486213, 952189, 920442,
934879, 325169, 902523, 907180, 941792, 470418, 939011, 476006, 477352, 342232, 330600, 340511, 948148, 490205, 942728, 316331, 471202, 936544, 479167, 481450, 946000, 473619, 325028, 928432, 915870,
948601, 906318, 487043, 891370, 944205, 950744, 924919, 488668, 493412, 900811, 908422, 918995, 470259, 471301, 943135, 913642, 471300, 349470, 472129, 475826, 474663, 919585, 349604, 944690, 485127,
952638, 949003, 333566, 487638, 933942, 922408, 907155, 944077, 899542, 486111, 906697, 476030, 940592, 944981, 939103, 470427, 944516, 913460, 477315, 334257, 470691, 933852, 480456, 492869, 319567,
484955, 892225, 328320, 488404, 950547, 324032, 350453, 944253, 470049, 487347, 336806, 348307, 328336, 941410, 479890, 936828, 474857, 332565, 948014, 947120, 943390, 928358, 944532, 915959, 903601,
929328, 471334, 313246, 927949, 901814, 891181, 485372, 934049, 484328, 488766, 311313, 947327, 912837, 941021, 947222, 939543, 927078, 351631, 908158, 941473, 488786, 897711, 923147, 346452, 480308,
930743, 337343, 490539, 895318, 891137, 942704, 475432, 490219, 940706, 497402, 908029, 492692, 323331, 923366, 313639, 911684, 480954, 932568, 948082, 487950, 893082, 932302, 490142, 930548, 922723,
474557, 347431, 932516, 942413, 487170, 344577, 918031, 933646, 478254, 930329, 478476, 473850, 918394, 925354, 911632, 897351, 919270, 354188, 910982, 319944, 930148, 916896, 927520, 497488, 909279,
492190, 947098, 328776, 353102, 473996, 905673, 493100, 482921, 947731, 334563, 479255, 913909, 941071, 473645, 486264, 491116, 920218, 932954, 912305, 492045, 893068, 922081, 946608, 475086, 909112,
909840, 477952, 335308, 473438, 938817, 949959, 924340, 899744, 346988, 479330, 343965, 908501, 927538, 486522, 343684, 497397
